Polyamine metabolism > spermidine biosynthesis
Triticum dicoccoides, MapMan bin assignment (PLAZA 5.0)

Identifier: 8.2
Parent bin: Polyamine metabolism
Child terms with annotated genes: Polyamine metabolism > spermidine biosynthesis > S-adenosyl methionine decarboxylase (6); Polyamine metabolism > spermidine biosynthesis > spermidine synthase (3); Polyamine metabolism > spermidine biosynthesis > spermine synthase (3); Polyamine metabolism > spermidine biosynthesis > thermospermine synthase (1)

Polyamine metabolism > spermidine biosynthesis > S-adenosyl methionine decarboxylase (6):
LOC119317079, LOC119322986, LOC119355631, LOC119364786, TRIDC5AG035490, TRIDC5BG037350

Polyamine metabolism > spermidine biosynthesis > spermidine synthase (3):
LOC119327715, LOC119331322, LOC119337561

Polyamine metabolism > spermidine biosynthesis > spermine synthase (3):
- LOC119301182 (spermine synthase-like)
- LOC119328176 (spermine synthase-like)
- LOC119342183 (spermine synthase-like)

Polyamine metabolism > spermidine biosynthesis > thermospermine synthase (1):
TRIDC4AG057400
